Organism: Kocuria palustris PEL. Proteins placed by automatic annotation (unreviewed entries).

Sub-pathway: 2-amino-4-hydroxy-6-hydroxymethyl-7,8-dihydropteridine diphosphate from 7,8-dihydroneopterin triphosphate
Step 3 of 4: dihydroneopterin aldolase (EC 4.1.2.25). Genes: C884_01543 (M2WG33)
  7,8-dihydroneopterin = 6-hydroxymethyl-7,8-dihydropterin + glycolaldehyde [RHEA:10540]
Step 4 of 4: 2-amino-4-hydroxy-6-hydroxymethyldihydropteridine diphosphokinase (EC 2.7.6.3). Genes: C884_01542 (M2XEF0)
  6-hydroxymethyl-7,8-dihydropterin + ATP = (7,8-dihydropterin-6-yl)methyl diphosphate + AMP + H(+) [RHEA:11412]

Sub-pathway: 7,8-dihydrofolate from 2-amino-4-hydroxy-6-hydroxymethyl-7,8-dihydropteridine diphosphate and 4-aminobenzoate
Step 1 of 2: dihydropteroate synthase (EC 2.5.1.15). Genes: C884_01544 (M2XXF8)
  (7,8-dihydropterin-6-yl)methyl diphosphate + 4-aminobenzoate = 7,8-dihydropteroate + diphosphate [RHEA:19949]

Sub-pathway: 5,6,7,8-tetrahydrofolate from 7,8-dihydrofolate
Step 1 of 1: dihydrofolate reductase (EC 1.5.1.3). Genes: C884_01165 (M2XFA5)
  (6S)-5,6,7,8-tetrahydrofolate + NADP(+) = 7,8-dihydrofolate + NADPH + H(+) [RHEA:15009]

Not placed at a step:
Other members. Genes: C884_00894 (M2XAJ0)

Pathway: tetrahydrofolate biosynthesis (cofactor biosynthesis) in Kocuria palustris PEL.
